Phytohormone action > jasmonic acid > conjugation and degradation > jasmonoyl-amino acid carboxylase
Eragrostis curvula, MapMan bin assignment (PLAZA 5.0)

Identifier: 11.7.3.3
Parent bin: Phytohormone action > jasmonic acid > conjugation and degradation

Genes assigned to this bin (1):
- EJB05_02271
